# Lipid metabolism > fatty acid biosynthesis > citrate shuttle > cytosolic NADP-dependent malic enzyme

Organism: Chlamydomonas reinhardtii
Source: MapMan bin assignment (PLAZA 5.0)

Genes assigned to this bin (5):
CHLRE_14g628650v5, CHLRE_06g251400v5, CHLRE_06g268750v5, CHLRE_14g629700v5, CHLRE_14g629750v5

Identifier: 5.1.1.4
Parent bin: Lipid metabolism > fatty acid biosynthesis > citrate shuttle
